Plasma lipoprotein clearance

Organism: Dictyostelium discoideum
Source: Reactome R-DDI-8964043; GO: plasma lipoprotein particle clearance (GO:0034381)

Inferred computationally, by protein orthology, from the curated human pathway; names of forms and residue numbers follow that pathway's proteins.

References, PMID: 14748717, 2088165, 10371504, 18039658, 11561168

Parent pathway: Lipoprotein metabolism
Sub-pathways:
- LDL clearance
- VLDLR internalisation and degradation

Genes (sub-pathways included) (25): D2, DDB_G0270454, DDB_G0276523, DDB_G0276657, DDB_G0276969, DDB_G0278295, DDB_G0279717, DDB_G0281675, DDB_G0282107, DDB_G0282109, DDB_G0282177, DDB_G0282179, DDB_G0283819, DDB_G0285555, DDB_G0285639, DDB_G0287185, DDB_G0291344, ap1b1, ap2a1-1, ap2s1, apm2, chcA, clc, cryS, ctnC